Threonine and Lysine Metabolism in Bordetella trematum H044680328
Subsystem of EMBL GEMs Bordetella trematum H044680328, a genome-scale metabolic model of Bordetella trematum H044680328. It holds 13 reactions and 20 genes.
The model file names no subsystems; reactions are grouped by the subsystem or pathway that their identifiers have in BiGG, VMH, KEGG or MetaCyc, so a group may be only a fragment of its pathway.

1. Aspartate-semialdehyde dehydrogenase, EC 1.2.1.11
   L-Aspartate 4-semialdehyde + Nicotinamide adenine dinucleotide phosphate + Phosphate <=> 4-Phospho-L-aspartate + H+ + Nicotinamide adenine dinucleotide phosphate - reduced  (cytosol)
   Genes: asd

2. Aspartate kinase, EC 2.7.2.4
   L-Aspartate + ATP <=> 4-Phospho-L-aspartate + ADP  (cytosol)
   Genes: DY259_RS05680

3. L-allo-threonine dehydrogenase, EC 1.1.1.381
   L-Allo-threonine + Nicotinamide adenine dinucleotide phosphate <=> L-2-Amino-3-oxobutanoate + H+ + Nicotinamide adenine dinucleotide phosphate - reduced  (cytosol)

4. Dihydrodipicolinate synthase
   L-Aspartate 4-semialdehyde + Pyruvate => 2,3-Dihydrodipicolinate + H+ + 2 H2O  (cytosol)
   Genes: DY259_RS18480 or dapA or WP_025514210.1 or DY259_RS12120

5. Dihydrodipicolinate reductase (NADPH), EC 1.3.1.26
   2,3-Dihydrodipicolinate + H+ + Nicotinamide adenine dinucleotide phosphate - reduced => Nicotinamide adenine dinucleotide phosphate + 2,3,4,5-Tetrahydrodipicolinate  (cytosol)
   Genes: dapB

6. Tetrahydrodipicolinate succinylase, EC 2.3.1.117
   H2O + Succinyl-CoA + 2,3,4,5-Tetrahydrodipicolinate => Coenzyme A + N-Succinyl-2-L-amino-6-oxoheptanedioate  (cytosol)
   Genes: DY259_RS01825 or dapD

7. Succinyldiaminopimelate transaminase, EC 2.6.1.17
   2-Oxoglutarate + N-Succinyl-LL-2,6-diaminoheptanedioate <=> L-Glutamate + N-Succinyl-2-L-amino-6-oxoheptanedioate  (cytosol)
   Genes: DY259_RS00200 or dapC

8. Homoserine kinase, EC 2.7.1.39
   ATP + L-Homoserine => ADP + H+ + O-Phospho-L-homoserine  (cytosol)
   Genes: DY259_RS07175

9. Threonine synthase, EC 4.2.3.1
   H2O + O-Phospho-L-homoserine => Phosphate + L-Threonine  (cytosol)
   Genes: thrC

10. Succinyl-diaminopimelate desuccinylase, EC 3.5.1.18
   H2O + N-Succinyl-LL-2,6-diaminoheptanedioate => LL-2,6-Diaminoheptanedioate + Succinate  (cytosol)
   Genes: DY259_RS01355 or dapE or DY259_RS18095

11. Diaminopimelate epimerase, EC 5.1.1.7
   LL-2,6-Diaminoheptanedioate <=> Meso-2,6-Diaminoheptanedioate  (cytosol)
   Genes: dapF

12. Diaminopimelate decarboxylase, EC 4.1.1.20
   Meso-2,6-Diaminoheptanedioate + H+ => CO2 + L-Lysine  (cytosol)
   Genes: lysA

13. Lysine decarboxylase, EC 4.1.1.18
   H+ + L-Lysine => 1,5-Diaminopentane + CO2  (cytosol)
   Genes: DY259_RS17910 or DY259_RS12225

Genes: asd, DY259_RS05680, lysA, dapF, dapB, DY259_RS18480, dapA, WP_025514210.1, DY259_RS12120, DY259_RS07175, DY259_RS17910, DY259_RS12225, DY259_RS01355, dapE, DY259_RS18095, DY259_RS00200, dapC, DY259_RS01825, dapD, thrC